# Lipid metabolism > phytosterol metabolism > phytosterol esterification

Organism: Solanum tuberosum
Source: MapMan bin assignment (Mercator4 v7, UniTato)

Lipid metabolism > phytosterol metabolism > phytosterol esterification > phospholipid:sterol acyltransferase (1):
- Soltu.DM.09G021730

Lipid metabolism > phytosterol metabolism > phytosterol esterification > acyl-CoA:cholesterol acyltransferase (13):
- Soltu.DM.07G026760
- Sotub12g027220
- Sotub11g006930
- Soltu.DM.11G000670
- Soltu.DM.11G000690
- PGSC0003DMG400013276
- Sotub11g006920
- Sotub11g006960
- Soltu.DM.11G000710
- Soltu.DM.11G000720
- Soltu.DM.07G026770
- LOC102596911 (acyl-CoA--sterol O-acyltransferase 1-like)
- Soltu.DM.06G023180

Identifier: 5.4.4
Parent bin: Lipid metabolism > phytosterol metabolism
Child terms with annotated genes: Lipid metabolism > phytosterol metabolism > phytosterol esterification > phospholipid:sterol acyltransferase (1); Lipid metabolism > phytosterol metabolism > phytosterol esterification > acyl-CoA:cholesterol acyltransferase (13)
